Organism: Sandaracinobacter neustonicus. Proteins placed by automatic annotation (unreviewed entries).

Sub-pathway: L-threonine from L-aspartate
Step 1 of 5: aspartate kinase (EC 2.7.2.4). Genes: FJQ54_10995 (A0A501XIZ3)
  L-aspartate + ATP = 4-phospho-L-aspartate + ADP [RHEA:23776]
Step 2 of 5: aspartate-semialdehyde dehydrogenase (EC 1.2.1.11). Genes: asd (FJQ54_13420, A0A501XGC0)
  L-aspartate 4-semialdehyde + phosphate + NADP(+) = 4-phospho-L-aspartate + NADPH + H(+) [RHEA:24284]
Step 4 of 5: homoserine kinase (EC 2.7.1.39). Genes: thrB (FJQ54_03790, A0A501XU40)
  L-homoserine + ATP = O-phospho-L-homoserine + ADP + H(+) [RHEA:13985]
Step 5 of 5: threonine synthase (EC 4.2.3.1). Genes: FJQ54_00195 (A0A501XWU6)
  O-phospho-L-homoserine + H2O = L-threonine + phosphate [RHEA:10840]

Not placed at a step:
Other members. Genes: FJQ54_10470 (A0A501XJH9)

Pathway: L-threonine biosynthesis (amino-acid biosynthesis) in Sandaracinobacter neustonicus.
